S-adenosyl-L-methionine biosynthesis in Paraburkholderia franconis

Class: Amino-acid biosynthesis. Proteins placed by automatic annotation (unreviewed entries).

Sub-pathway: S-adenosyl-L-methionine from L-methionine
Step 1 of 1: methionine adenosyltransferase (EC 2.5.1.6). Genes: metK (GCT13_18805, A0A7X1NBG5)
  L-methionine + ATP + H2O = S-adenosyl-L-methionine + phosphate + diphosphate [RHEA:21080]
